EMBL GEMs Ktedonobacter racemifer DSM 44963 SOSP1 21: TCA cycle
Organism: Ktedonobacter racemifer DSM 44963 SOSP1 21
3 reactions and 7 genes.
The model file names no subsystems; reactions are grouped by the subsystem or pathway that their identifiers have in BiGG, VMH, KEGG or MetaCyc, so a group may be only a fragment of its pathway.

reaction | equation | compartment | EC | gene rule | PMID
2-oxoglutarate synthase (rev) | 2-Oxoglutarate + Coenzyme A + H+ + Oxidized ferredoxin -> CO2 + Succinyl-CoA + Reduced ferredoxin | cytosol | 1.2.7.3 | WP_007909191.1 and WP_007909192.1 | -
Pyruvate carboxylase | ATP + Bicarbonate + Pyruvate -> ADP + H+ + Oxaloacetate + Phosphate | cytosol | 6.4.1.1 | WP_007907692.1 or (WP_007907692.1 and WP_007908517.1) | -
Pyruvate dehydrogenase (dihydrolipoamide dehydrogenase) reversible | Nicotinamide adenine dinucleotide + Dihydrolipoamide -> H+ + Nicotinamide adenine dinucleotide - reduced + Lipoamide | cytosol | 1.8.1.4 | WP_007906708.1 or WP_007911604.1 or WP_007911903.1 | -